MapMan bin: Secondary metabolism > terpenoids > methylerythritol phosphate (MEP) pathway > 4-hydroxy-3-methylbut-2-enyl diphosphate reductase
Species: Secale cereale
Database: MapMan bin assignment (PLAZA 5.0)
Identifier: 9.1.2.8
Parent bin: Secondary metabolism > terpenoids > methylerythritol phosphate (MEP) pathway

Genes assigned to this bin (2):
- GWHGASIY018538
- GWHGASIY018546
